# Aminoacyl-tRNA biosynthesis - Papilio polytes (common Mormon)
KEGG pathway ppot00970
Organism: Papilio polytes (common Mormon) (Eukaryotes > Animals > Insects > Lepidoptera)
Projected from a reference pathway through KEGG orthologs, so not all of it need apply to this organism.
Class: Genetic Information Processing > Translation

## Reactions
* L-Tyrosine => L-Tyrosyl-tRNA(Tyr). ATP + L-Tyrosine + tRNA(Tyr) <=> AMP + Diphosphate + L-Tyrosyl-tRNA(Tyr) (R02918, EC 6.1.1.1). Catalysed by tyrosyl-tRNA synthetase: TyrRS (106104762), TyrRS-m (106107131).
* L-Alanine => L-Alanyl-tRNA. ATP + L-Alanine + tRNA(Ala) <=> AMP + Diphosphate + L-Alanyl-tRNA (R03038, EC 6.1.1.7). Catalysed by alanyl-tRNA synthetase: AlaRS (106099691), AlaRS-m (106100944).
* L-Arginine => L-Arginyl-tRNA(Arg). ATP + L-Arginine + tRNA(Arg) <=> AMP + Diphosphate + L-Arginyl-tRNA(Arg) (R03646, EC 6.1.1.19). Catalysed by arginyl-tRNA synthetase: ArgRS-m (106105682), ArgRS (106110844).
* L-Asparagine => L-Asparaginyl-tRNA(Asn). ATP + L-Asparagine + tRNA(Asn) <=> AMP + Diphosphate + L-Asparaginyl-tRNA(Asn) (R03648, EC 6.1.1.22). Catalysed by asparaginyl-tRNA synthetase: AsnRS-m (106108241), AsnRS (106109574).
* L-Asparaginyl-tRNA(Asn) => L-Aspartyl-tRNA(Asn). L-Asparaginyl-tRNA(Asn) + L-Glutamate + Orthophosphate + ADP <=> L-Aspartyl-tRNA(Asn) + L-Glutamine + ATP + H2O (R04212, EC 6.3.5.6). Catalysed by aspartyl-tRNA(Asn)/glutamyl-tRNA(Gln) amidotransferase subunit A: GatA (106105986); aspartyl-tRNA(Asn)/glutamyl-tRNA(Gln) amidotransferase subunit B: GatB (106102496); aspartyl-tRNA(Asn)/glutamyl-tRNA(Gln) amidotransferase subunit C: GatC (106107358).
* L-Cysteine => L-Cysteinyl-tRNA(Cys). ATP + L-Cysteine + tRNA(Cys) <=> AMP + Diphosphate + L-Cysteinyl-tRNA(Cys) (R03650, EC 6.1.1.16). Catalysed by cysteinyl-tRNA synthetase: CysRS (106103412), CysRS-m (106105807).
* L-Glutamine => Glutaminyl-tRNA. ATP + L-Glutamine + tRNA(Gln) <=> AMP + Diphosphate + Glutaminyl-tRNA (R03652, EC 6.1.1.18). Catalysed by glutaminyl-tRNA synthetase: GlnRS (106100776).
* Glutaminyl-tRNA => L-Glutamyl-tRNA(Gln). Glutaminyl-tRNA + L-Glutamate + Orthophosphate + ADP <=> L-Glutamyl-tRNA(Gln) + L-Glutamine + ATP + H2O (R03905, EC 6.3.5.7). Catalysed by aspartyl-tRNA(Asn)/glutamyl-tRNA(Gln) amidotransferase subunit A: GatA; aspartyl-tRNA(Asn)/glutamyl-tRNA(Gln) amidotransferase subunit B: GatB; aspartyl-tRNA(Asn)/glutamyl-tRNA(Gln) amidotransferase subunit C: GatC.
* Glycine => Glycyl-tRNA(Gly). ATP + Glycine + tRNA(Gly) <=> AMP + Diphosphate + Glycyl-tRNA(Gly) (R03654, EC 6.1.1.14). Catalysed by glycyl-tRNA synthetase: GlyRS (106107992).
* L-Histidine => L-Histidyl-tRNA(His). ATP + L-Histidine + tRNA(His) <=> AMP + Diphosphate + L-Histidyl-tRNA(His) (R03655, EC 6.1.1.21). Catalysed by histidyl-tRNA synthetase: HisRS (106100597).
* L-Isoleucine => L-Isoleucyl-tRNA(Ile). ATP + L-Isoleucine + tRNA(Ile) <=> AMP + Diphosphate + L-Isoleucyl-tRNA(Ile) (R03656, EC 6.1.1.5). Catalysed by isoleucyl-tRNA synthetase: IleRS-m (106102828), IleRS (106104849).
* L-Leucine => L-Leucyl-tRNA. ATP + L-Leucine + tRNA(Leu) <=> AMP + Diphosphate + L-Leucyl-tRNA (R03657, EC 6.1.1.4). Catalysed by leucyl-tRNA synthetase: LeuRS-m (106100330), LeuRS (106104993).
* L-Lysine => L-Lysyl-tRNA. ATP + L-Lysine + tRNA(Lys) <=> AMP + Diphosphate + L-Lysyl-tRNA (R03658, EC 6.1.1.6). Catalysed by lysyl-tRNA synthetase, class II: LysRS (106099803).
* L-Methionine => L-Methionyl-tRNA. ATP + L-Methionine + tRNA(Met) <=> AMP + Diphosphate + L-Methionyl-tRNA (R03659, EC 6.1.1.10). Catalysed by methionyl-tRNA synthetase: MetRS (106101914), MetRS-m (106105974).
* L-Methionyl-tRNA + 10-Formyltetrahydrofolate <=> Tetrahydrofolate + N-Formylmethionyl-tRNA (R03940, EC 2.1.2.9). Catalysed by methionyl-tRNA formyltransferase: 106103558.
* L-Phenylalanine => L-Phenylalanyl-tRNA(Phe). ATP + L-Phenylalanine + tRNA(Phe) <=> AMP + Diphosphate + L-Phenylalanyl-tRNA(Phe) (R03660, EC 6.1.1.20). Catalysed by phenylalanyl-tRNA synthetase alpha chain: alpha-PheRS (106106217), PheRS-m (106111957); phenylalanyl-tRNA synthetase beta chain: beta-PheRS (106102741).
* L-Proline => L-Prolyl-tRNA(Pro). ATP + L-Proline + tRNA(Pro) <=> AMP + Diphosphate + L-Prolyl-tRNA(Pro) (R03661, EC 6.1.1.15). Catalysed by prolyl-tRNA synthetase: ProRS-m (106107551); bifunctional glutamyl/prolyl-tRNA synthetase: GluProRS (106110422).
* L-Serine => L-Seryl-tRNA(Ser). ATP + L-Serine + tRNA(Ser) <=> AMP + Diphosphate + L-Seryl-tRNA(Ser) (R03662, EC 6.1.1.11). Catalysed by seryl-tRNA synthetase: SerRS (106102162), SerRS-m (106107596).
* L-Threonine => L-Threonyl-tRNA(Thr). ATP + L-Threonine + tRNA(Thr) <=> AMP + Diphosphate + L-Threonyl-tRNA(Thr) (R03663, EC 6.1.1.3). Catalysed by threonyl-tRNA synthetase: ThrRS (106102432).
* L-Tryptophan => L-Tryptophanyl-tRNA(Trp). ATP + L-Tryptophan + tRNA(Trp) <=> AMP + Diphosphate + L-Tryptophanyl-tRNA(Trp) (R03664, EC 6.1.1.2). Catalysed by tryptophanyl-tRNA synthetase: TrpRS (106110436).
* L-Valine => L-Valyl-tRNA(Val). ATP + L-Valine + tRNA(Val) <=> AMP + Diphosphate + L-Valyl-tRNA(Val) (R03665, EC 6.1.1.9). Catalysed by valyl-tRNA synthetase: ValRS (106108913), ValRS-m (106108944).
* L-Aspartate => L-Aspartyl-tRNA(Asp). tRNA(Asp) + L-Aspartate + ATP <=> L-Aspartyl-tRNA(Asp) + Diphosphate + AMP (R05577, EC 6.1.1.12). Catalysed by aspartyl-tRNA synthetase: AspRS-m (106100102); aspartyl-tRNA synthetase: AspRS (106101778).
* L-Glutamate => L-Glutamyl-tRNA(Glu). tRNA(Glu) + L-Glutamate + ATP <=> L-Glutamyl-tRNA(Glu) + Diphosphate + AMP (R05578, EC 6.1.1.17). Catalysed by glutamyl-tRNA synthetase: GluRS-m (106111203); bifunctional glutamyl/prolyl-tRNA synthetase: GluProRS.
* L-Serine => L-Seryl-tRNA(Sec). ATP + L-Serine + tRNA(Sec) <=> AMP + Diphosphate + L-Seryl-tRNA(Sec) (R08218, EC 6.1.1.11). Catalysed by seryl-tRNA synthetase: SerRS, SerRS-m.

## Other genes on the map
* tRNA-Ala: tRNA-Ala [K14218]
* tRNA-Arg: tRNA-Arg [K14219]
* tRNA-Asp: tRNA-Asp [K14221]
* tRNA-Cys: tRNA-Cys [K14222]
* tRNA-Gln: tRNA-Gln [K14223]
* tRNA-Glu: tRNA-Glu [K14224]
* tRNA-Gly: tRNA-Gly [K14225]
* tRNA-His: tRNA-His [K14226]
* tRNA-Ile: tRNA-Ile [K14227]
* tRNA-Leu-1: tRNA-Leu [K14228]
* tRNA-Leu-2: tRNA-Leu [K14228]
* tRNA-Lys: tRNA-Lys [K14229]
* tRNA-Met: tRNA-Met [K14230]
* tRNA-Phe: tRNA-Phe [K14231]
* tRNA-Pro: tRNA-Pro [K14232]
* tRNA-Ser-1: tRNA-Ser [K14233]
* tRNA-Ser-2: tRNA-Ser [K14233]
* tRNA-Thr: tRNA-Thr [K14234]
* tRNA-Trp: tRNA-Trp [K14235]
* tRNA-Tyr: tRNA-Tyr [K14236]
* tRNA-Val: tRNA-Val [K14237]
